Organism: Allobogoriella caseilytica. Proteins placed by automatic annotation (unreviewed entries).

Member: beta-ketoacyl-[acyl-carrier-protein] synthase III (EC 2.3.1.180). Genes: fabH (EDD31_2528, A0A3N2BFT6)
  malonyl-[ACP] + acetyl-CoA + H(+) = 3-oxobutanoyl-[ACP] + CO2 + CoA [RHEA:12080]
Other members. Genes: acpP (EDD31_2527, A0A3N2BFY2)

Pathway: fatty acid biosynthesis (lipid metabolism) in Allobogoriella caseilytica.
